Lelliottia_amnigena_S3_bc3_testmultiplegenomes (TheMEMOLab/SalmonMicrobialGenomeAtlas_SMGA): Biotin metabolism
Organism: Lelliottia amnigena
8 reactions and 9 genes.

1. 8-amino-7-oxononanoate synthase (AOXSr), EC 2.3.1.47
   L-alanine + H+ + Pimeloyl-CoA <-> 8-Amino-7-oxononanoate + CO2 + CoA  (cytosol)
   Genes: Lelliottia_amnigena_S3_bc3__testmultiplegenomes.RAST.CDS.3874

2. adenosylmethionine-8-amino-7-oxononanoate transaminase (AMAOTr), EC 2.6.1.62
   8-Amino-7-oxononanoate + S-Adenosyl-L-methionine <-> S-Adenosyl-4-methylthio-2-oxobutanoate + 7,8-Diaminononanoate  (cytosol)
   Genes: Lelliottia_amnigena_S3_bc3__testmultiplegenomes.RAST.CDS.3872

3. dethiobiotin synthase (DBTS), EC 6.3.3.3
   ATP + CO2 + 7,8-Diaminononanoate -> ADP + Dethiobiotin + 3 H+ + phosphate  (cytosol)
   Genes: Lelliottia_amnigena_S3_bc3__testmultiplegenomes.RAST.CDS.3876 or Lelliottia_amnigena_S3_bc3__testmultiplegenomes.RAST.CDS.4689

4. biotin-[acetyl-CoA-carboxylase] ligase, irreversible (BACCLi)
   Biotinyl-5-AMP + Diphosphate -> ATP + Biotin + H+  (cytosol)
   Genes: Lelliottia_amnigena_S3_bc3__testmultiplegenomes.RAST.CDS.2287 or Lelliottia_amnigena_S3_bc3__testmultiplegenomes.RAST.CDS.2286

5. Biotin sulfoxide reductase (BSORx)
   d-biotin d-sulfoxide + H+ + NADH -> Biotin + H2O + NAD+  (cytosol)
   Genes: Lelliottia_amnigena_S3_bc3__testmultiplegenomes.RAST.CDS.2731 or Lelliottia_amnigena_S3_bc3__testmultiplegenomes.RAST.CDS.2731 or Lelliottia_amnigena_S3_bc3__testmultiplegenomes.RAST.CDS.2731

6. Biotin sulfoxide reductase (BSORy), EC 1.-.-.-
   d-biotin d-sulfoxide + H+ + NADPH -> Biotin + H2O + NADP+  (cytosol)
   Genes: Lelliottia_amnigena_S3_bc3__testmultiplegenomes.RAST.CDS.2731 or Lelliottia_amnigena_S3_bc3__testmultiplegenomes.RAST.CDS.2731

7. Holocarboxylase Synthestase (Biotin Protein Ligase) (BTNPL)
   Apocarboxylase (Lys residue) + Biotinyl-5-AMP -> AMP + Holocarboxylase (biotin covalent bound to Lys residue of apoC) + H+  (cytosol)
   Genes: Lelliottia_amnigena_S3_bc3__testmultiplegenomes.RAST.CDS.2287 or Lelliottia_amnigena_S3_bc3__testmultiplegenomes.RAST.CDS.2286

8. biotin-carboxyl-carrier-protein:carbon-dioxide ligase (ADP-forming) (BTNCLi)
   Holocarboxylase (biotin covalent bound to Lys residue of apoC) + ATP + Bicarbonate -> ADP + Carboxybiotin-carboxyl-carrier protein + H+ + phosphate  (cytosol)
   Genes: Lelliottia_amnigena_S3_bc3__testmultiplegenomes.RAST.CDS.2004 and Lelliottia_amnigena_S3_bc3__testmultiplegenomes.RAST.CDS.2003 and (Lelliottia_amnigena_S3_bc3__testmultiplegenomes.RAST.CDS.2287 or Lelliottia_amnigena_S3_bc3__testmultiplegenomes.RAST.CDS.2286)

Genes: Lelliottia_amnigena_S3_bc3__testmultiplegenomes.RAST.CDS.3872, Lelliottia_amnigena_S3_bc3__testmultiplegenomes.RAST.CDS.3874, Lelliottia_amnigena_S3_bc3__testmultiplegenomes.RAST.CDS.2287, Lelliottia_amnigena_S3_bc3__testmultiplegenomes.RAST.CDS.2286, Lelliottia_amnigena_S3_bc3__testmultiplegenomes.RAST.CDS.2731, Lelliottia_amnigena_S3_bc3__testmultiplegenomes.RAST.CDS.2004, Lelliottia_amnigena_S3_bc3__testmultiplegenomes.RAST.CDS.2003, Lelliottia_amnigena_S3_bc3__testmultiplegenomes.RAST.CDS.3876, Lelliottia_amnigena_S3_bc3__testmultiplegenomes.RAST.CDS.4689